Pathway: Tyrosine metabolism - Misgurnus anguillicaudatus (oriental weatherfish)
KEGG pathway manu00350
Organism: Misgurnus anguillicaudatus (oriental weatherfish) (Eukaryotes > Animals > Fishes > Cypriniformes)
Derived from the reference map by orthology, which does not show that the pathway is active here.
Class: Metabolism > Amino acid metabolism

Tyrosine degradation, tyrosine => homogentisate (module M00044, complete in this genome):
1) L-Tyrosine => 3-(4-Hydroxyphenyl)pyruvate. L-Tyrosine + 2-Oxoglutarate <=> 3-(4-Hydroxyphenyl)pyruvate + L-Glutamate (R00734, EC 2.6.1.1, 2.6.1.5). Catalysed by tyrosine aminotransferase: tat (129419721); aspartate aminotransferase, cytoplasmic: got1l1 (129414927), got1 (129416226); aspartate aminotransferase, mitochondrial: got2a (129419366), got2b (129448377). Alternatively: L-Tyrosine + H2O + Oxygen <=> 3-(4-Hydroxyphenyl)pyruvate + Ammonia + Hydrogen peroxide (R00729, EC 1.4.3.2). Catalysed by L-amino-acid oxidase: il4i1 (129437970).
2) 3-(4-Hydroxyphenyl)pyruvate => Homogentisate. 3-(4-Hydroxyphenyl)pyruvate + Oxygen <=> Homogentisate + CO2 (R02521, EC 1.13.11.27). Catalysed by 4-hydroxyphenylpyruvate dioxygenase: hpdb (129414392), hpda (129439526).
3) Homogentisate => 4-Maleylacetoacetate. Homogentisate + Oxygen <=> 4-Maleylacetoacetate (R02519, EC 1.13.11.5). Catalysed by homogentisate 1,2-dioxygenase: hgd (129425503).
4) 4-Maleylacetoacetate <=> 4-Fumarylacetoacetate (R03181, EC 5.2.1.2). Catalysed by maleylacetoacetate isomerase: gstz1 (129417637).
5) 4-Fumarylacetoacetate => Acetoacetate + Fumarate. Acetoacetate + Fumarate <=> 4-Fumarylacetoacetate + H2O (R01364, EC 3.7.1.2). Catalysed by fumarylacetoacetase: fah (129422354).

Catecholamine biosynthesis, tyrosine => dopamine => noradrenaline => adrenaline (module M00042, complete in this genome):
1) L-Tyrosine => 3,4-Dihydroxy-L-phenylalanine. L-Tyrosine + Oxygen <=> 3,4-Dihydroxy-L-phenylalanine + H2O (R00731, EC 1.14.18.1). Catalysed by tyrosinase: tyr (129438659). Alternatively: Tetrahydrobiopterin + L-Tyrosine + Oxygen <=> 3,4-Dihydroxy-L-phenylalanine + Dihydrobiopterin + H2O (R01815, EC 1.14.16.2). Catalysed by tyrosine 3-monooxygenase: th2 (129432206), th (129434402).
2) 3,4-Dihydroxy-L-phenylalanine => Dopamine. 3,4-Dihydroxy-L-phenylalanine <=> Dopamine + CO2 (R02080, EC 4.1.1.28). Catalysed by aromatic-L-amino-acid/L-tryptophan decarboxylase: ddc (129449033).
3) Dopamine => L-Noradrenaline. Dopamine + 2 Ascorbate + Oxygen <=> L-Noradrenaline + 2 Monodehydroascorbate + H2O (R02535, EC 1.14.17.1). Catalysed by dopamine beta-monooxygenase: dbh (129447255).
4) L-Noradrenaline => L-Adrenaline. S-Adenosyl-L-methionine + L-Noradrenaline <=> S-Adenosyl-L-homocysteine + L-Adrenaline (R02533, EC 2.1.1.28). Catalysed by phenylethanolamine N-methyltransferase: 129420695.

Thyroid hormone biosynthesis, tyrosine => triiodothyronine/thyroxine (module M00043, complete in this genome):
1) L-Tyrosine => 3-Iodo-L-tyrosine. Hydroiodic acid + 3-Iodo-L-tyrosine <=> Iodine + L-Tyrosine (R03539, EC 1.11.1.8). Catalysed by thyroid peroxidase: epx (129433472), tpo (129417025).
2) 3-Iodo-L-tyrosine => 3,5-Diiodo-L-tyrosine. Hydroiodic acid + 3,5-Diiodo-L-tyrosine <=> 3-Iodo-L-tyrosine + Iodine (R03973, EC 1.11.1.8). Catalysed by thyroid peroxidase: epx, tpo.
3) 3,5-Diiodo-L-tyrosine => Triiodothyronine. 3-Iodo-L-tyrosine + 3,5-Diiodo-L-tyrosine + Hydrogen peroxide <=> Triiodothyronine + Dehydroalanine + 2 H2O (R03953, EC 1.11.1.8). Catalysed by thyroid peroxidase: epx, tpo.
4) From the product of step 2: 3,5-Diiodo-L-tyrosine => Thyroxine. 2 3,5-Diiodo-L-tyrosine + Hydrogen peroxide <=> Thyroxine + Dehydroalanine + 2 H2O (R03208, EC 1.11.1.8). Catalysed by thyroid peroxidase: epx, tpo.

Further reactions:
3,4-Dihydroxyphenylacetaldehyde => 3,4-Dihydroxyphenylacetate. 3,4-Dihydroxyphenylacetaldehyde + NAD+ + H2O <=> 3,4-Dihydroxyphenylacetate + NADH + H+ (R03300, EC 1.2.1.5). Catalysed by aldehyde dehydrogenase (NAD(P)+): aldh3b1 (129434828).
3,4-Dihydroxyphenylacetate => Homovanillate. S-Adenosyl-L-methionine + 3,4-Dihydroxyphenylacetate <=> S-Adenosyl-L-homocysteine + Homovanillate (R03304, EC 2.1.1.6). Catalysed by catechol O-methyltransferase: comta (129414494), tomt (129438761).
3,4-Dihydroxyphenylacetaldehyde => 3,4-Dihydroxyphenylacetate. 3,4-Dihydroxyphenylacetaldehyde + NADP+ + H2O <=> 3,4-Dihydroxyphenylacetate + NADPH + H+ (R03302, EC 1.2.1.5). Catalysed by aldehyde dehydrogenase (NAD(P)+): aldh3b1.
L-Dopachrome <=> 5,6-Dihydroxyindole-2-carboxylate (R03673, EC 5.3.3.12). Catalysed by dopachrome tautomerase: dct (129451932).
5,6-Dihydroxyindole-2-carboxylate => 5,6-Indolequinone-2-carboxylic acid. 2 5,6-Dihydroxyindole-2-carboxylate + Oxygen <=> 2 5,6-Indolequinone-2-carboxylic acid + 2 H2O (R08965, EC 1.14.18.-). Catalysed by tyrosinase-related protein 1: tyrp1b (129444730), tyrp1a (129453581).
5,6-Dihydroxyindole => Indole-5,6-quinone. 2 5,6-Dihydroxyindole + Oxygen <=> 2 Indole-5,6-quinone + 2 H2O (R04884, EC 1.14.18.1). Catalysed by tyrosinase: tyr.
L-Tyrosine => Tyramine. L-Tyrosine <=> Tyramine + CO2 (R00736, EC 4.1.1.28). Catalysed by aromatic-L-amino-acid/L-tryptophan decarboxylase: ddc.
Tyramine => 4-Hydroxyphenylacetaldehyde. Tyramine + H2O + Oxygen <=> 4-Hydroxyphenylacetaldehyde + Ammonia + Hydrogen peroxide (R02382, EC 1.4.3.21, 1.4.3.4). Catalysed by monoamine oxidase: maoa (129451988), si:ch211-127i16.2 (129447135); primary-amine oxidase: aoc2 (129435731).
4-Hydroxyphenylacetaldehyde <=> 4-Hydroxyphenylacetate. 4-Hydroxyphenylacetaldehyde + NAD+ + H2O <=> 4-Hydroxyphenylacetate + NADH + H+ (R02695, EC 1.2.1.5). Catalysed by aldehyde dehydrogenase (NAD(P)+): aldh3b1.
3-Fumarylpyruvate => Pyruvate + Fumarate. 3-Fumarylpyruvate + H2O <=> Fumarate + Pyruvate (R01085, EC 3.7.1.5). Catalysed by acylpyruvate hydrolase: fahd1 (129436547).
Gentisate aldehyde => 2,5-Dihydroxybenzoate. 2,5-Dihydroxybenzoate + Hydrogen peroxide <=> Gentisate aldehyde + Oxygen + H2O (R02657, EC 1.2.3.1). Catalysed by aldehyde oxidase: aox5 (129452670), 129452671, 129452672, 129452674.
4-Hydroxyphenylacetaldehyde <=> 4-Hydroxyphenylacetate. 4-Hydroxyphenylacetaldehyde + NADP+ + H2O <=> 4-Hydroxyphenylacetate + NADPH + H+ (R02697, EC 1.2.1.5). Catalysed by aldehyde dehydrogenase (NAD(P)+): aldh3b1.
L-Tyrosine => Dopaquinone. 3,4-Dihydroxy-L-phenylalanine + L-Tyrosine + Oxygen <=> Dopaquinone + 3,4-Dihydroxy-L-phenylalanine + H2O (R02078, EC 1.14.18.1). Catalysed by tyrosinase: tyr.
3-(4-Hydroxyphenyl)pyruvate <=> 2-Hydroxy-3-(4-hydroxyphenyl)propenoate (R03342, EC 5.3.2.1). Catalysed by phenylpyruvate tautomerase: mif (129422162).
Dopamine => 3,4-Dihydroxyphenylacetaldehyde. Dopamine + H2O + Oxygen <=> 3,4-Dihydroxyphenylacetaldehyde + Ammonia + Hydrogen peroxide (R04300, EC 1.4.3.21, 1.4.3.4). Catalysed by monoamine oxidase: maoa, si:ch211-127i16.2; primary-amine oxidase: aoc2.
Dopamine => 3-Methoxytyramine. S-Adenosyl-L-methionine + Dopamine <=> S-Adenosyl-L-homocysteine + 3-Methoxytyramine (R04301, EC 2.1.1.6). Catalysed by catechol O-methyltransferase: comta, tomt.
3-Methoxytyramine => 3-Methoxy-4-hydroxyphenylacetaldehyde. 3-Methoxytyramine + H2O + Oxygen <=> 3-Methoxy-4-hydroxyphenylacetaldehyde + Hydrogen peroxide + Ammonia (R04890, EC 1.4.3.4). Catalysed by monoamine oxidase: maoa, si:ch211-127i16.2.
3-Methoxy-4-hydroxyphenylacetaldehyde => Homovanillate. 3-Methoxy-4-hydroxyphenylacetaldehyde + NAD+ + H2O <=> Homovanillate + NADH + H+ (R04888, EC 1.2.1.5). Catalysed by aldehyde dehydrogenase (NAD(P)+): aldh3b1.
3-Methoxy-4-hydroxyphenylacetaldehyde => Homovanillate. 3-Methoxy-4-hydroxyphenylacetaldehyde + NADP+ + H2O <=> Homovanillate + NADPH + H+ (R04889, EC 1.2.1.5). Catalysed by aldehyde dehydrogenase (NAD(P)+): aldh3b1.
L-Noradrenaline => 3,4-Dihydroxymandelaldehyde. L-Noradrenaline + H2O + Oxygen <=> 3,4-Dihydroxymandelaldehyde + Ammonia + Hydrogen peroxide (R02532, EC 1.4.3.4). Catalysed by monoamine oxidase: maoa, si:ch211-127i16.2.
3,4-Dihydroxymandelaldehyde <=> 3,4-Dihydroxymandelate. 3,4-Dihydroxymandelaldehyde + NAD+ + H2O <=> 3,4-Dihydroxymandelate + NADH + H+ (R04882, EC 1.2.1.5). Catalysed by aldehyde dehydrogenase (NAD(P)+): aldh3b1.
3,4-Dihydroxymandelate <=> 3-Methoxy-4-hydroxymandelate. S-Adenosyl-L-methionine + 3,4-Dihydroxymandelate <=> S-Adenosyl-L-homocysteine + 3-Methoxy-4-hydroxymandelate (R04887, EC 2.1.1.6). Catalysed by catechol O-methyltransferase: comta, tomt.
3,4-Dihydroxymandelaldehyde <=> 3,4-Dihydroxymandelate. 3,4-Dihydroxymandelaldehyde + NADP+ + H2O <=> 3,4-Dihydroxymandelate + NADPH + H+ (R04883, EC 1.2.1.5). Catalysed by aldehyde dehydrogenase (NAD(P)+): aldh3b1.
L-Noradrenaline => L-Normetanephrine. S-Adenosyl-L-methionine + L-Noradrenaline <=> S-Adenosyl-L-homocysteine + L-Normetanephrine (R02534, EC 2.1.1.6). Catalysed by catechol O-methyltransferase: comta, tomt.
L-Normetanephrine => 3-Methoxy-4-hydroxyphenylglycolaldehyde. L-Normetanephrine + H2O + Oxygen <=> 3-Methoxy-4-hydroxyphenylglycolaldehyde + Ammonia + Hydrogen peroxide (R04893, EC 1.4.3.4). Catalysed by monoamine oxidase: maoa, si:ch211-127i16.2.
3-Methoxy-4-hydroxyphenylglycolaldehyde => 3-Methoxy-4-hydroxymandelate. 3-Methoxy-4-hydroxyphenylglycolaldehyde + NAD+ + H2O <=> 3-Methoxy-4-hydroxymandelate + NADH + H+ (R04891, EC 1.2.1.5). Catalysed by aldehyde dehydrogenase (NAD(P)+): aldh3b1.
3-Methoxy-4-hydroxyphenylglycolaldehyde => 3-Methoxy-4-hydroxymandelate. 3-Methoxy-4-hydroxyphenylglycolaldehyde + NADP+ + H2O <=> 3-Methoxy-4-hydroxymandelate + NADPH + H+ (R04892, EC 1.2.1.5). Catalysed by aldehyde dehydrogenase (NAD(P)+): aldh3b1.
L-Adrenaline => 3,4-Dihydroxymandelaldehyde. L-Adrenaline + H2O + Oxygen <=> 3,4-Dihydroxymandelaldehyde + Methylamine + Hydrogen peroxide (R02919, EC 1.4.3.4). Catalysed by monoamine oxidase: maoa, si:ch211-127i16.2.
L-Adrenaline => L-Metanephrine. S-Adenosyl-L-methionine + L-Adrenaline <=> S-Adenosyl-L-homocysteine + L-Metanephrine (R02920, EC 2.1.1.6). Catalysed by catechol O-methyltransferase: comta, tomt.
L-Metanephrine => 3-Methoxy-4-hydroxyphenylglycolaldehyde. L-Metanephrine + H2O + Oxygen <=> 3-Methoxy-4-hydroxyphenylglycolaldehyde + Hydrogen peroxide + Methylamine (R04894, EC 1.4.3.4). Catalysed by monoamine oxidase: maoa, si:ch211-127i16.2.
3,4-Dihydroxyphenylethyleneglycol <=> 3,4-Dihydroxymandelaldehyde. 3,4-Dihydroxyphenylethyleneglycol + NAD+ <=> 3,4-Dihydroxymandelaldehyde + NADH + H+ (R04880, EC 1.1.1.1). Catalysed by S-(hydroxymethyl)glutathione dehydrogenase / alcohol dehydrogenase: adh5 (129421883), 129422044, 129422045, 129416098, 129416104.
3,4-Dihydroxyphenylethyleneglycol => 3-Methoxy-4-hydroxyphenylethyleneglycol. S-Adenosyl-L-methionine + 3,4-Dihydroxyphenylethyleneglycol <=> S-Adenosyl-L-homocysteine + 3-Methoxy-4-hydroxyphenylethyleneglycol (R04881, EC 2.1.1.6). Catalysed by catechol O-methyltransferase: comta, tomt.

Compounds on the reference map, across all species:
Pyruvate; Succinate; L-Tyrosine; Fumarate; Phenol; Acetoacetate; Succinate semialdehyde; 3,4-Dihydroxy-L-phenylalanine; Tyramine; Hydroquinone; Homogentisate; L-Noradrenaline; 2,5-Dihydroxybenzoate; 4-Hydroxyphenylacetate; L-Adrenaline; 4-Coumarate; Dopaquinone; 4-Maleylacetoacetate; 3,5-Diiodo-L-tyrosine; 4-Fumarylacetoacetate; 3,4-Dihydroxyphenylacetate; 3-(4-Hydroxyphenyl)pyruvate; Maleic acid; L-Dopachrome; Thyroxine; Rosmarinate; Maleylpyruvate; N-Methyltyramine; Triiodothyronine; 3-Fumarylpyruvate; 3-Iodo-L-tyrosine; 2-Oxohept-3-enedioate; 4-Chlorophenylacetate; Dopamine; 4-Hydroxyphenylacetaldehyde; (R)-3-(4-Hydroxyphenyl)lactate; 3,4-Dihydroxyphenylacetaldehyde; 3-(3,4-Dihydroxyphenyl)pyruvate; 5-Carboxy-2-oxohept-3-enedioate; 5,6-Dihydroxyindole-2-carboxylate; 5-Carboxymethyl-2-hydroxymuconate; 3-Amino-3-(4-hydroxyphenyl)propanoate; 2-Hydroxy-5-carboxymethylmuconate semialdehyde; 4-(L-Alanin-3-yl)-2-hydroxy-cis,cis-muconate 6-semialdehyde; 5-(L-Alanin-3-yl)-2-hydroxy-cis,cis-muconate 6-semialdehyde; 4-Hydroxyphenylacetyl-CoA; 2-Hydroxy-3-(4-hydroxyphenyl)propenoate; 3,4-Dihydroxyphenylethyleneglycol; 3,4-Dihydroxymandelaldehyde; 5,6-Dihydroxyindole; Indole-5,6-quinone; 3,4-Dihydroxymandelate; 3-Methoxy-4-hydroxyphenylacetaldehyde; Homovanillate; 3-Methoxy-4-hydroxyphenylglycolaldehyde; 3-Methoxy-4-hydroxymandelate; Gentisate aldehyde; 3-Methoxytyramine; L-Metanephrine; L-Normetanephrine; 3-Hydroxyphenylacetate; 3-Methoxy-4-hydroxyphenylethyleneglycol; 4-Hydroxyphenylacetylglutamic acid; p-Hydroxyphenylacetylglycine; 2-Hydroxyhepta-2,4-dienedioate; 2-Carboxy-2,3-dihydro-5,6-dihydroxyindole; 4-Hydroxyphenylethanol; Salidroside; Stizolobate; Stizolobinate; Hordenine; 2,4-Dihydroxyhept-2-enedioate; 3,4-Dihydroxyphenylpropanoate; Cysteinyldopa; Phaeomelanin; Eumelanin; 5,6-Indolequinone-2-carboxylic acid; (R)-3-(3,4-Dihydroxyphenyl)lactate

Modules complete in this genome:
Thyroid hormone biosynthesis, tyrosine => triiodothyronine/thyroxine (M00043)
Catecholamine biosynthesis, tyrosine => dopamine => noradrenaline => adrenaline (M00042)
Tyrosine degradation, tyrosine => homogentisate (M00044)

Related pathways:
Citrate cycle (TCA cycle); Phenylalanine metabolism; Phenylalanine, tyrosine and tryptophan biosynthesis; Pyruvate metabolism; Butanoate metabolism
